Pathway: Monobactam biosynthesis - Achromobacter pestifer
KEGG pathway apes00261
Organism: Achromobacter pestifer (Prokaryotes > Bacteria > Betaproteobacteria > Achromobacter)
Derived from the reference map by orthology, which does not show that the pathway is active here.
Class: Metabolism > Biosynthesis of other secondary metabolites

Monobactams are beta-lactam antibiotics containing a monocyclic beta-lactam nucleus, which is structurally different from penicillin and cephalosporin core structures with another fused ring. This diagram shows biosynthesis of nocardicin A, a naturally occurring monobactam, via the pentapeptide formed by condensation of L-4-hydroxyphenylglycine (L-pHPG), L-arginine and L-serine. Other naturally occurring monobactams are also shown but the biosynthetic pathway is not yet fully characterized. Sulfazecin and other 3-aminomonobactamic acid derivatives are derived from serine or threonine, and tabtoxinine-beta-lactam is a phytotoxin. Aztreonam, a synthetic monobactam originally isolated as SQ 26,180 from Chromobacterium violaceum, is the first clinically used monobactam.

## Reactions
- L-4-Hydroxyphenylglycine + L-Arginine + L-Serine => Nocardicin G. 5 ATP + 3 L-4-Hydroxyphenylglycine + L-Arginine + L-Serine + H2O <=> 5 AMP + 5 Diphosphate + Nocardicin G + L-4-Hydroxyphenylglycyl-L-arginine (R10880). Catalysed by MbtH protein: FOC84_32790.
- L-Aspartate => 4-Phospho-L-aspartate. ATP + L-Aspartate <=> ADP + 4-Phospho-L-aspartate (R00480, EC 2.7.2.4). Catalysed by aspartate kinase: FOC84_23140.
- Sulfate => Adenylyl sulfate. ATP + Sulfate <=> Diphosphate + Adenylyl sulfate (R00529, EC 2.7.7.4). Catalysed by sulfate adenylyltransferase subunit 1: FOC84_03845; sulfate adenylyltransferase subunit 2: cysD (FOC84_03850).
- Pyruvate + L-Aspartate 4-semialdehyde => (2S,4S)-4-Hydroxy-2,3,4,5-tetrahydrodipicolinate. L-Aspartate 4-semialdehyde + Pyruvate <=> (2S,4S)-4-Hydroxy-2,3,4,5-tetrahydrodipicolinate + H2O (R10147, EC 4.3.3.7). Catalysed by 4-hydroxy-tetrahydrodipicolinate synthase: FOC84_04925, FOC84_06930, FOC84_09020, dapA (FOC84_13610), FOC84_16420, FOC84_16950, FOC84_22825.
- (2S,4S)-4-Hydroxy-2,3,4,5-tetrahydrodipicolinate => 2,3,4,5-Tetrahydrodipicolinate. 2,3,4,5-Tetrahydrodipicolinate + NAD+ + H2O <=> (2S,4S)-4-Hydroxy-2,3,4,5-tetrahydrodipicolinate + NADH + H+ (R04198, EC 1.17.1.8). Catalysed by 4-hydroxy-tetrahydrodipicolinate reductase: dapB (FOC84_07055).
- (2S,4S)-4-Hydroxy-2,3,4,5-tetrahydrodipicolinate => 2,3,4,5-Tetrahydrodipicolinate. 2,3,4,5-Tetrahydrodipicolinate + NADP+ + H2O <=> (2S,4S)-4-Hydroxy-2,3,4,5-tetrahydrodipicolinate + NADPH + H+ (R04199, EC 1.17.1.8). Catalysed by 4-hydroxy-tetrahydrodipicolinate reductase: dapB.

## Other genes on the map
- asd (FOC84_01730): aspartate-semialdehyde dehydrogenase [K00133; EC 1.2.1.11]
- FOC84_30770: dihydrodipicolinate synthase family protein [K21062; EC 3.5.4.22]
